Organism: Sodaliphilus pleomorphus. Proteins placed by automatic annotation (unreviewed entries).

Other members. Genes: FYJ29_05435 (A0A6L5XCG4)

Pathway: L-methionine biosynthesis via salvage pathway (amino-acid biosynthesis) in Sodaliphilus pleomorphus.
